Organism: Tibeticola sediminis. Proteins placed by automatic annotation (unreviewed entries).

Sub-pathway: AMP from IMP
Step 1 of 2: adenylosuccinate synthase (EC 6.3.4.4). Genes: purA (EDC62_1332, A0A3N4UJT2)
  IMP + L-aspartate + GTP = N(6)-(1,2-dicarboxyethyl)-AMP + GDP + phosphate + 2 H(+) [RHEA:15753]
Step 2 of 2: adenylosuccinate lyase (EC 4.3.2.2). Genes: EDC62_0028 (A0A3N4VEP5)
  (2S)-2-[5-amino-1-(5-phospho-beta-D-ribosyl)imidazole-4-carboxamido]succinate = 5-amino-1-(5-phospho-beta-D-ribosyl)imidazole-4-carboxamide + fumarate [RHEA:23920]
  N(6)-(1,2-dicarboxyethyl)-AMP = fumarate + AMP [RHEA:16853]

Pathway: AMP biosynthesis via de novo pathway (purine metabolism) in Tibeticola sediminis.
